Organism: Homo sapiens
Evidence: text mining, prediction, high-throughput screens or automatic expansion of pathway diagrams; not curated as such by hand

Text-mined or predicted regulation:
- Transcription factors without a cited paper, each regulates transcription of [this gene product]: EGR1, PRDM14, TFAP2C [PAZAR, DoRothEA confidence D]

Intercellular roles and location: intracellular, receptor, transmembrane

Target: SLC35D3
Identifier: Q5M8T2
Protein name: Solute carrier family 35 member D3